MapMan bin: RNA > transcription;RNA > processing
Species: Chlamydomonas reinhardtii
Database: MapMan bin assignment (MapMan 3, JGI v5.5)
Parent bin: RNA > transcription;RNA
Child terms with annotated genes: RNA > transcription;RNA > processing > ribonucleases (1)

Genes assigned to this bin (1):
- CHLRE_06g270900v5 (uncharacterized protein)

Further genes annotated to more specific terms (1):
- CHLRE_03g157300v5 (uncharacterized protein)
